Organism: Pseudomonas kribbensis. Proteins placed by automatic annotation (unreviewed entries).

Sub-pathway: dUMP from dCTP (dUTP route)
Step 1 of 2: dCTP deaminase (EC 3.5.4.13). Genes: dcd (DLD99_06765, A0A345RLL7)
  dCTP + H2O + H(+) = dUTP + NH4(+) [RHEA:22680]
Step 2 of 2: dUTP diphosphatase (EC 3.6.1.23). Genes: dut (DLD99_28130, A0A345RY23)
  dUTP + H2O = dUMP + diphosphate + H(+) [RHEA:10248]

Pathway: dUMP biosynthesis (pyrimidine metabolism) in Pseudomonas kribbensis.
